Organism: Pollutimonas thiosulfatoxidans. Proteins placed by automatic annotation (unreviewed entries).

Sub-pathway: pyridoxal 5'-phosphate from pyridoxine 5'-phosphate
Step 1 of 1: pyridoxal 5'-phosphate synthase (EC 1.4.3.5). Genes: pdxH (CKA81_01100, A0A410GGG0)
  pyridoxine 5'-phosphate + O2 = pyridoxal 5'-phosphate + H2O2 [RHEA:15149]
  pyridoxamine 5'-phosphate + O2 + H2O = pyridoxal 5'-phosphate + H2O2 + NH4(+) [RHEA:15817]

Pathway: pyridoxal 5'-phosphate salvage (cofactor metabolism) in Pollutimonas thiosulfatoxidans.
